Organism: Arabidopsis thaliana
Source: MapMan bin assignment (MapMan store resource 532)

Genes assigned to this bin (1):
- AT2G28130 (actin protein 2/3 complex subunit-like protein)

MapMan bin: DNA damage response > homologous recombination repair (HR) > Smc5-Smc6 complex > NSE5-NSE6 subcomplex > component NSE5
Identifier: 14.3.4.3.1
Parent bin: DNA damage response > homologous recombination repair (HR) > Smc5-Smc6 complex > NSE5-NSE6 subcomplex
